Pyrimidine salvage in Natrialba magadii ATCC 43099

Genome GCF_000025625.1 (Euryarchaeota); 9 of 11 orthologous groups present.

- Cdd, Cytidine deaminase (COG0295; EC 3.5.4.5): NMAG_RS02390 (WP_257719842.1, 155 aa)
  (1) cytidine + H2O + H(+) = uridine + NH4(+). (2) 2'-deoxycytidine + H2O + H(+) = 2'-deoxyuridine + NH4(+)
- SsnA, Cytosine deaminase (COG0402; EC 3.5.4.1): NMAG_RS00505 (WP_004267088.1, 426 aa), NMAG_RS05180 (WP_004216938.1, 345 aa), NMAG_RS08875 (WP_004267592.1, 432 aa), NMAG_RS09860 (WP_012996625.1, 476 aa), NMAG_RS15100 (WP_004214579.1, 434 aa)
  cytosine + H2O + H(+) = uracil + NH4(+)
- Upp, Uracil phosphoribosyltransferase (COG0035; EC 2.4.2.9): NMAG_RS08275 (WP_004215659.1, 225 aa)
  UMP + diphosphate = 5-phospho-alpha-D-ribose 1-diphosphate + uracil
- Udk, Uridine kinase (COG0572; EC 2.7.1.48): NMAG_RS06825 (WP_004268148.1, 236 aa)
  (1) uridine + ATP = UMP + ADP + H(+). (2) cytidine + ATP = CMP + ADP + H(+)
- DeoA, Thymidine phosphorylase (COG0213; EC 2.4.2.4): NMAG_RS19330 (WP_004216326.1, 492 aa)
  thymidine + phosphate = 2-deoxy-alpha-D-ribose 1-phosphate + thymine
- NrdB, Ribonucleotide reductase beta subunit (COG0208; EC 1.17.4.1): NMAG_RS03970 (WP_004216607.1, 310 aa), NMAG_RS12780 (WP_004215105.1, 330 aa), NMAG_RS16505 (WP_012996832.1, 309 aa)
  a 2'-deoxyribonucleoside 5'-diphosphate + [thioredoxin]-disulfide + H2O = a ribonucleoside 5'-diphosphate + [thioredoxin]-dithiol
- NrdA, Ribonucleotide reductase alpha subunit (COG0209; EC 1.17.4.1): NMAG_RS00320 (WP_004267051.1, 1416 aa), NMAG_RS12785 (WP_004215103.1, 836 aa)
  a 2'-deoxyribonucleoside 5'-diphosphate + [thioredoxin]-disulfide + H2O = a ribonucleoside 5'-diphosphate + [thioredoxin]-dithiol
- Udp, Uridine phosphorylase (COG2820; EC 2.4.2.3): NMAG_RS02370 (WP_004214087.1, 274 aa), NMAG_RS14300 (WP_004214809.1, 242 aa)
  uridine + phosphate = alpha-D-ribose 1-phosphate + uracil
- URH1, Pyrimidine-specific ribonucleoside hydrolase (COG1957; EC 3.2.2.8): NMAG_RS06515 (WP_004268013.1, 311 aa)
  a pyrimidine ribonucleoside + H2O = a pyrimidine nucleobase + D-ribose
Not found in this genome: PyrR (COG2065), Tdk (COG1435)
